MapMan bin: RNA biosynthesis > RNA polymerase II-dependent transcription > transcription elongation > TFIIs transcription elongation factor
Species: Asparagus officinalis
Database: MapMan bin assignment (PLAZA 5.0)
Identifier: 15.3.5.6
Parent bin: RNA biosynthesis > RNA polymerase II-dependent transcription > transcription elongation

Genes assigned to this bin (2):
- evm.TU.AsparagusV1_05.559.V1.1
- evm.TU.AsparagusV1_07.677.V1.1
